XMP biosynthesis via de novo pathway in Nesospiza acunhae

Class: Purine metabolism. Proteins placed by automatic annotation (unreviewed entries).

Sub-pathway: XMP from IMP
Step 1 of 1: IMP dehydrogenase (EC 1.1.1.205). Genes: Impdh2 (NESACU_R00410, A0A7K7RRM5)
  IMP + NAD(+) + H2O = XMP + NADH + H(+) [RHEA:11708]
